RNA processing > RNA modification > tRNA-derived fragment biogenesis > T2-type RNase (RNS)
Solanum lycopersicum, MapMan bin assignment (PLAZA 5.0)

Identifier: 16.5.11.1
Parent bin: RNA processing > RNA modification > tRNA-derived fragment biogenesis

Genes assigned to this bin (9):
- LOC101247809 (extracellular ribonuclease LE-like)
- LOC101263127 (ribonuclease 2)
- LOC101264531 (ribonuclease 3-like)
- LOC101264551 (ribonuclease S-3)
- RNALE (ribonuclease T2)
- rnalx (intracellular ribonuclease LX)
- RNaseLER (T2-type RNase)
- Solyc05g009515.1
- Solyc05g013210.3
